Pentose and glucuronate interconversion in Martinezella paranaensis

Class: Carbohydrate metabolism. Proteins placed by automatic annotation (unreviewed entries).

Member: mannonate dehydratase (EC 4.2.1.8). Genes: uxuA (GGD50_002960, A0A7W8XRM8), GGD50_004628 (A0A7W8XUT7)
  D-mannonate = 2-dehydro-3-deoxy-D-gluconate + H2O [RHEA:20097]
